# Cysteine and methionine metabolism - Bradyrhizobium canariense
KEGG pathway bcan00270
Organism: Bradyrhizobium canariense (Prokaryotes > Bacteria > Alphaproteobacteria > Bradyrhizobium)
Derived from the reference map by orthology, which does not show that the pathway is active here.
Class: Metabolism > Amino acid metabolism

Cysteine and methionine are sulfur-containing amino acids. Cysteine is synthesized from serine through different pathways in different organism groups. In bacteria and plants, cysteine is converted from serine (via acetylserine) by transfer of hydrogen sulfide. In animals, methionine-derived homocysteine is used as sulfur source and its condensation product with serine (cystathionine) is converted to cysteine. Cysteine is metabolized to pyruvate in multiple routes. Methionine is an essential amino acid, which animals cannot synthesize. In bacteria and plants, methionine is synthesized from aspartate. S-Adenosylmethionine (SAM), synthesized from methionine and ATP, is a methyl group donor in many important transfer reactions including DNA methylation for regulation of gene expression. SAM may also be used to regenerate methionine in the methionine salvage pathway.

Cysteine biosynthesis, serine => cysteine (module M00021, complete in this genome):
1) L-Serine <=> O-Acetyl-L-serine. L-Serine + Acetyl-CoA <=> O-Acetyl-L-serine + CoA (R00586, EC 2.3.1.30). Catalysed by serine O-acetyltransferase: cysE (BcanWSM471_24690), BcanWSM471_31225.
2) O-Acetyl-L-serine + Hydrogen sulfide => L-Cysteine. O-Acetyl-L-serine + Hydrogen sulfide <=> L-Cysteine + Acetate (R00897, EC 2.5.1.47). Catalysed by cysteine synthase: BcanWSM471_02725, BcanWSM471_20005, cysK (BcanWSM471_20990).

Methionine biosynthesis, aspartate => homoserine => methionine (module M00017, partly present):
1) L-Aspartate => 4-Phospho-L-aspartate. ATP + L-Aspartate <=> ADP + 4-Phospho-L-aspartate (R00480, EC 2.7.2.4). Catalysed by aspartate kinase: BcanWSM471_02825.
2) 4-Phospho-L-aspartate => L-Aspartate 4-semialdehyde. L-Aspartate 4-semialdehyde + Orthophosphate + NADP+ <=> 4-Phospho-L-aspartate + NADPH + H+ (R02291, EC 1.2.1.11). Catalysed by aspartate-semialdehyde dehydrogenase: BcanWSM471_01830, BcanWSM471_21020.
3) L-Aspartate 4-semialdehyde <=> L-Homoserine. L-Homoserine + NAD+ <=> L-Aspartate 4-semialdehyde + NADH + H+ (R01773, EC 1.1.1.3). Catalysed by homoserine dehydrogenase: BcanWSM471_19120. Alternatively: L-Homoserine + NADP+ <=> L-Aspartate 4-semialdehyde + NADPH + H+ (R01775, EC 1.1.1.3). Catalysed by homoserine dehydrogenase: BcanWSM471_19120.
4) L-Homoserine <=> O-Succinyl-L-homoserine. Succinyl-CoA + L-Homoserine <=> CoA + O-Succinyl-L-homoserine (R01777, EC 2.3.1.46). Catalysed by homoserine O-acetyltransferase/O-succinyltransferase: BcanWSM471_05605, BcanWSM471_29440, BcanWSM471_34050; homoserine O-succinyltransferase/O-acetyltransferase: BcanWSM471_02700.
5) O-Succinyl-L-homoserine => L-Cystathionine. Reaction R03260. No gene is listed for this step.
6) From the product of step 3: L-Homoserine => O-Phospho-L-homoserine. Reaction R01771. No gene is listed for this step.
7) O-Phospho-L-homoserine => L-Cystathionine. Reaction R13363. No gene is listed for this step.
8) L-Cystathionine => L-Homocysteine. L-Cystathionine + H2O <=> L-Homocysteine + Ammonia + Pyruvate (R01286, EC 4.4.1.13). Catalysed by cysteine-S-conjugate beta-lyase: metC (BcanWSM471_19960).
9) L-Homocysteine => L-Methionine. 5-Methyltetrahydrofolate + L-Homocysteine <=> Tetrahydrofolate + L-Methionine (R00946, EC 2.1.1.13). Catalysed by 5-methyltetrahydrofolate--homocysteine methyltransferase: metH (BcanWSM471_05880). Alternatively: 5-Methyltetrahydropteroyltri-L-glutamate + L-Homocysteine <=> Tetrahydropteroyltri-L-glutamate + L-Methionine (R04405, EC 2.1.1.14). Catalysed by 5-methyltetrahydropteroyltriglutamate--homocysteine methyltransferase: metE (BcanWSM471_06690), BcanWSM471_24805.

Methionine degradation (module M00035, partly present):
1) L-Methionine => S-Adenosyl-L-methionine. Orthophosphate + Diphosphate + S-Adenosyl-L-methionine <=> ATP + L-Methionine + H2O (R00177, EC 2.5.1.6). Catalysed by S-adenosylmethionine synthetase: metK (BcanWSM471_26370).
2) S-Adenosyl-L-methionine => S-Adenosyl-L-homocysteine. Reaction R04858. No gene is listed for this step.
3) S-Adenosyl-L-homocysteine => L-Homocysteine. S-Adenosyl-L-homocysteine + H2O <=> Adenosine + L-Homocysteine (R00192, EC 3.13.2.1). Catalysed by adenosylhomocysteinase: ahcY (BcanWSM471_26365).
4) L-Serine + L-Homocysteine => L-Cystathionine. Reaction R01290. No gene is listed for this step.

Further reactions:
5-Methylthio-D-ribose => S-Methyl-5-thio-D-ribose 1-phosphate. ATP + 5-Methylthio-D-ribose <=> ADP + S-Methyl-5-thio-D-ribose 1-phosphate (R04143, EC 2.7.1.100). Catalysed by 5-methylthioribose kinase: mtnK (BcanWSM471_21875).
5'-Methylthioadenosine => S-Methyl-5-thio-D-ribose 1-phosphate. 5'-Methylthioadenosine + Orthophosphate <=> Adenine + S-Methyl-5-thio-D-ribose 1-phosphate (R01402, EC 2.4.2.28). Catalysed by 5'-methylthioadenosine phosphorylase: BcanWSM471_36035; purine-nucleoside/S-methyl-5'-thioadenosine phosphorylase / adenosine deaminase: pgeF (BcanWSM471_32720).
S-Methyl-5-thio-D-ribose 1-phosphate <=> S-Methyl-5-thio-D-ribulose 1-phosphate (R04420, EC 5.3.1.23). Catalysed by methylthioribose-1-phosphate isomerase: mtnA (BcanWSM471_36030).
L-Methionine => Methanethiol. L-Methionine + H2O <=> Methanethiol + Ammonia + 2-Oxobutanoate (R00654, EC 4.4.1.11). Catalysed by methionine-gamma-lyase: BcanWSM471_26215.
Methanethiol => L-Methionine. O-Acetyl-L-homoserine + Methanethiol <=> L-Methionine + Acetate (R00651, EC 2.5.1.49). Catalysed by O-acetylhomoserine (thiol)-lyase: BcanWSM471_02695, BcanWSM471_22185, BcanWSM471_34855.
S-Adenosyl-L-methionine => N-Acyl-L-homoserine lactone + 5'-Methylthioadenosine. Acyl-[acyl-carrier protein] + S-Adenosyl-L-methionine <=> Acyl-carrier protein + 5'-Methylthioadenosine + N-Acyl-L-homoserine lactone (R08940, EC 2.3.1.184). Catalysed by acyl homoserine lactone synthase: BcanWSM471_08110.
L-Homoserine => O-Acetyl-L-homoserine. Acetyl-CoA + L-Homoserine <=> CoA + O-Acetyl-L-homoserine (R01776, EC 2.3.1.31). Catalysed by homoserine O-acetyltransferase/O-succinyltransferase: BcanWSM471_05605, BcanWSM471_29440, BcanWSM471_34050; homoserine O-succinyltransferase/O-acetyltransferase: BcanWSM471_02700.
O-Acetyl-L-homoserine => L-Homocysteine. O-Acetyl-L-homoserine + Hydrogen sulfide <=> L-Homocysteine + Acetate (R01287, EC 2.5.1.49). Catalysed by O-acetylhomoserine (thiol)-lyase: BcanWSM471_02695, BcanWSM471_22185, BcanWSM471_34855.
O-Acetyl-L-homoserine => L-Homocysteine. O-Acetyl-L-homoserine + Thiosulfate + Thioredoxin + H+ <=> L-Homocysteine + Sulfite + Thioredoxin disulfide + Acetate (R02026). Catalysed by O-acetylhomoserine (thiol)-lyase: BcanWSM471_02695, BcanWSM471_22185, BcanWSM471_34855.
2-Oxobutanoate <=> (S)-2-Aminobutanoate. (S)-2-Aminobutanoate + 2-Oxoglutarate <=> 2-Oxobutanoate + L-Glutamate (R10991, EC 2.6.1.42). Catalysed by branched-chain amino acid aminotransferase: BcanWSM471_02755, BcanWSM471_32780.
(S)-2-Aminobutanoate => gamma-L-Glutamyl-L-2-aminobutyrate. ATP + L-Glutamate + (S)-2-Aminobutanoate <=> ADP + Orthophosphate + gamma-L-Glutamyl-L-2-aminobutyrate (R10993, EC 6.3.2.2). Catalysed by glutamate---cysteine ligase: BcanWSM471_04995, BcanWSM471_26680.
gamma-L-Glutamyl-L-2-aminobutyrate => Ophthalmate. ATP + gamma-L-Glutamyl-L-2-aminobutyrate + Glycine <=> ADP + Orthophosphate + Ophthalmate (R10994, EC 6.3.2.3). Catalysed by glutathione synthase: gshB (BcanWSM471_01030).
O-Succinyl-L-homoserine => L-Homocysteine. O-Succinyl-L-homoserine + Hydrogen sulfide <=> L-Homocysteine + Succinate (R01288, EC 2.5.1.-). Catalysed by O-succinylhomoserine sulfhydrylase: BcanWSM471_35320.
L-Cysteine <=> Pyruvate. L-Cysteine + H2O <=> Hydrogen sulfide + Pyruvate + Ammonia (R00782, EC 4.4.1.13). Catalysed by cysteine-S-conjugate beta-lyase: metC.
3-Sulfino-L-alanine => 3-Sulfinylpyruvate. 3-Sulfino-L-alanine + 2-Oxoglutarate <=> 3-Sulfinylpyruvate + L-Glutamate (R02619, EC 2.6.1.1). Catalysed by aspartate aminotransferase: BcanWSM471_32525.
Mercaptopyruvate => Pyruvate. Mercaptopyruvate + Thioredoxin <=> Hydrogen sulfide + Pyruvate + Thioredoxin disulfide (R03105, EC 2.8.1.2). Catalysed by thiosulfate/3-mercaptopyruvate sulfurtransferase: BcanWSM471_11880, BcanWSM471_25455, sseA (BcanWSM471_29520).
L-Cysteine <=> Mercaptopyruvate. L-Cysteine + 2-Oxoglutarate <=> Mercaptopyruvate + Glutamate (R00896, EC 2.6.1.1). Catalysed by aspartate aminotransferase: BcanWSM471_32525.
L-Cysteate <=> 3-Sulfopyruvate. L-Cysteate + 2-Oxoglutarate <=> 3-Sulfopyruvate + L-Glutamate (R02433, EC 2.6.1.1). Catalysed by aspartate aminotransferase: BcanWSM471_32525.
L-Cystine => Thiocysteine. L-Cystine + H2O <=> Pyruvate + Ammonia + Thiocysteine (R02408, EC 4.4.1.13). Catalysed by cysteine-S-conjugate beta-lyase: metC.
O-Phospho-L-serine <=> 3-Phosphonooxypyruvate. O-Phospho-L-serine + 2-Oxoglutarate <=> 3-Phosphonooxypyruvate + L-Glutamate (R04173, EC 2.6.1.52). Catalysed by phosphoserine aminotransferase: BcanWSM471_32435.
3-Phosphonooxypyruvate <=> 3-Phospho-D-glycerate. 3-Phospho-D-glycerate + NAD+ <=> 3-Phosphonooxypyruvate + NADH + H+ (R01513, EC 1.1.1.95). Catalysed by D-3-phosphoglycerate dehydrogenase / 2-oxoglutarate reductase: BcanWSM471_13890, BcanWSM471_15180, BcanWSM471_20610, BcanWSM471_28750, BcanWSM471_30820, serA (BcanWSM471_32430), serA (BcanWSM471_34980).
O-Phospho-L-serine => L-Cysteine. O-Phospho-L-serine + Hydrogen sulfide <=> L-Cysteine + Orthophosphate (R07274, EC 2.5.1.47). Catalysed by cysteine synthase: BcanWSM471_02725, BcanWSM471_20005, cysK.
1-Aminocyclopropane-1-carboxylate => 2-Oxobutanoate. 1-Aminocyclopropane-1-carboxylate + H2O <=> 2-Oxobutanoate + Ammonia (R00997, EC 3.5.99.7). Catalysed by 1-aminocyclopropane-1-carboxylate deaminase: BcanWSM471_02715.
(2R)-3-Sulfolactate <=> 3-Sulfopyruvate. (2R)-3-Sulfolactate + NAD+ <=> 3-Sulfopyruvate + NADH + H+ (R07136, EC 1.1.1.37). Catalysed by malate dehydrogenase: mdh (BcanWSM471_02045).

Modules complete in this genome:
Cysteine biosynthesis, serine => cysteine (M00021)
